Organism: Candidatus Berkelbacteria bacterium, genome GCA_016432565.1 (Other_Bacteria); 1 of 24 orthologous groups of one pathway present.

- PduO, Cob(II)alamin adenosyltransferase (COG2096; EC 2.5.1.17): HZB70_00485 (QQG50052.1, 182 aa)
  (1) 2 cob(II)alamin + reduced [electron-transfer flavoprotein] + 2 ATP = 2 adenosylcob(III)alamin + 2 triphosphate + oxidized [electron-transfer flavoprotein] + 3 H(+). (2) 2 cob(II)yrinate a,c diamide + reduced [electron-transfer flavoprotein] + 2 ATP = 2 adenosylcob(III)yrinate a,c-diamide + 2 triphosphate + oxidized [electron-transfer flavoprotein] + 3 H(+)
Not found in this genome: CysG (COG0007), CobF (COG2243), CobJ (COG1010), CobM (COG2875), CobK (COG2099), CobL (COG2241), CobL (COG2242), CobH (COG2082), CobB (COG1797), CobN (COG1429), CobT2 (COG4547), BtuR (COG2109), CobQ (COG1492), CbiB (COG1270), CobY (COG2266), CobU (COG2087), CobS (COG0368), CbiK (COG4822), SirB (COG2138), CbiG (COG2073), CbiD (COG1903), CobT (COG2038), CbiZ (COG1865)

Pathway or system: Cobalamine/B12 biosynthesis.
